Organism: Sorangium cellulosum So ce56, genome GCF_000067165.1 (Myxococcota); 10 of 11 orthologous groups of one pathway present.

- IlvA, Threonine deaminase (COG1171; EC 4.3.1.19): SCE_RS19725 (WP_012236477.1, 313 aa)
- IlvB, Acetolactate synthase large subunit (COG0028; EC 2.2.1.6): SCE_RS06320 (WP_012233848.1, 585 aa), SCE_RS10900 (WP_012234754.1, 595 aa), SCE_RS19115 (WP_012236360.1, 569 aa), SCE_RS37430 (WP_012239915.1, 187 aa), SCE_RS41625 (WP_044967062.1, 540 aa), SCE_RS44870 (WP_080599199.1, 598 aa)
- IlvH, Acetolactate synthase small subunit (COG0440; EC 2.2.1.6): SCE_RS19120 (WP_012236361.1, 182 aa)
- IlvC, Ketol-acid reductoisomerase (COG0059; EC 1.1.1.86): SCE_RS19125 (WP_012236362.1, 337 aa)
- IlvD, Dihydroxyacid dehydratase (COG0129; EC 4.2.1.9): SCE_RS07880 (WP_012234162.1, 591 aa), SCE_RS27345 (WP_012237959.1, 638 aa), SCE_RS42215 (WP_012240850.1, 649 aa)
- LeuA, Isopropylmalate synthase (COG0119; EC 2.3.3.13): SCE_RS19130 (WP_012236363.1, 564 aa), SCE_RS19135 (WP_012236364.1, 548 aa), SCE_RS22200 (WP_012236953.1, 328 aa), SCE_RS25060 (WP_012237515.1, 563 aa), SCE_RS41870 (WP_012240783.1, 420 aa), SCE_RS50105 (WP_269454215.1, 399 aa)
- LeuC, 3-isopropylmalate dehydratase large subunit (COG0065; EC 4.2.1.33): SCE_RS00445 (WP_012232721.1, 469 aa), SCE_RS20130 (WP_157906788.1, 627 aa), SCE_RS44505 (WP_044967269.1, 660 aa)
- LeuD, 3-isopropylmalate dehydratase small subunit (COG0066; EC 4.2.1.33): SCE_RS00440 (WP_012232720.1, 205 aa), SCE_RS44505 (WP_044967269.1, 660 aa)
- IlvE, Branched-chain amino acid aminotransferase (COG0115; EC 2.6.1.42): SCE_RS00905 (WP_012232811.1, 296 aa), SCE_RS01315 (WP_012232888.1, 324 aa), SCE_RS30890 (WP_012238644.1, 372 aa)
- AspB, Alanine aminotransferase (COG0436; EC 2.6.1.2): SCE_RS13310 (WP_012235223.1, 422 aa), SCE_RS15545 (WP_231864861.1, 463 aa), SCE_RS22970 (WP_157906852.1, 380 aa), SCE_RS29025 (WP_012238276.1, 389 aa), SCE_RS42170 (WP_080599166.1, 544 aa), SCE_RS45105 (WP_012241413.1, 383 aa)
Not found in this genome: TyrB (COG1448)

Pathway or system: Isoleucine, leucine, valine biosynthesis.
